Organism: Mus musculus
Source: Rat Genome Database disease ontology annotations
Evidence codes: ISO sequence orthology

Genes annotated directly (1):
- Espn (espin): ISO from OMIM

Disease: autosomal dominant nonsyndromic deafness 91
An autosomal dominant nonsyndromic deafness characterized by bilateral sensorineural hearing loss without vestibular involvement, onset ranging from the first to the fifth decades of life, and severity from mild to severe, that has material basis in heterozygous mutation in the ESPN gene on chromosome 1p36.
Identifier: DOID:9009448
Synonyms: DEAFNESS, AUTOSOMAL DOMINANT 91; DFNA91
Parent terms: is a autosomal dominant nonsyndromic deafness
